Gibberellin biosynthesis II (early C-3 hydroxylation)

Organism: Oryza meyeriana var. granulata
Source: Plant Reactome R-OGR-1119377; GO: gibberellin biosynthetic process (GO:0009686)

Inferred computationally, by protein orthology, from the curated rice pathway; names of forms and residue numbers follow that pathway's proteins.

Parent pathway: Hormone signaling, transport, and metabolism

Steps in order:

Step 1. GA14+O2+alpha-ketoglutarate->GA37+CO2+succinate
Equation: GA14 + O2 + 2OG → GA37 + CO2 + SUCCA
Compartment: cytosol
Where:
  GA14 = gibberellin A14
  2OG = 2-oxoglutarate(2-)
  GA37 = gibberellin A37
  SUCCA = succinate(2-)
Followed by: step 2

Step 2. GA37+alpha-ketoglutarate+O2->GA36+succinate+CO2+H2O
Equation: GA37 + 2OG + O2 → GA36 + SUCCA + CO2 + H2O
Compartment: cytosol
Where:
  GA36 = gibberellin A36
Followed by: step 3

Step 3. GA36+O2+alpha-ketoglutarate->GA4+succinate+CO2
Equation: GA36 + O2 + 2OG → GA4 + SUCCA + CO2
Compartment: cytosol
Where:
  GA4 = gibberellin A4